Beta-alanine biosynthesis in Drosophila willistoni

Class: Amino-acid biosynthesis. Proteins placed by automatic annotation (unreviewed entries).

Member: dihydropyrimidine dehydrogenase (NADP(+)) (EC 1.3.1.2). Genes: Dwil\GK24771 (Dwil_GK24771, B4N048), Dwil\GK25544 (Dwil_GK25544, B4NDZ2)
  5,6-dihydrouracil + NADP(+) = uracil + NADPH + H(+) [RHEA:18093]
